A KEGG organism pathway
Organism: Monodelphis domestica (gray short-tailed opossum) (Eukaryotes > Animals > Mammals > Didelphimorphia)
Derived from the reference map by orthology, which does not show that the pathway is active here.

Reaction sequence 1
Step 1: Lactosylceramide => GM3. CMP-N-acetylneuraminate + Lactosylceramide <=> CMP + GM3 (R05937, EC 2.4.3.9). Catalysed by lactosylceramide alpha-2,3-sialyltransferase (sialyltransferase 9): ST3GAL5 (100029907).
Step 2: GM3 => GD3. CMP-N-acetylneuraminate + GM3 <=> CMP + GD3 (R05940, EC 2.4.3.8). Catalysed by alpha-N-acetylneuraminate alpha-2,8-sialyltransferase (sialyltransferase 8A): ST8SIA1 (100011205).
Step 3: GD3 => GT3. CMP-N-acetylneuraminate + GD3 <=> CMP + GT3 (R05947, EC 2.4.3.8). Catalysed by alpha-N-acetyl-neuraminate alpha-2,8-sialyltransferase (sialyltransferase 8E): ST8SIA5 (100018234); alpha-N-acetylneuraminate alpha-2,8-sialyltransferase (sialyltransferase 8A): ST8SIA1.

Further reactions
- Lactosylceramide => GA2. UDP-N-acetyl-D-galactosamine + Lactosylceramide <=> UDP + GA2 (R05938, EC 2.4.1.92). Catalysed by (N-Acetylneuraminyl)-galactosylglucosylceramide N-acetylgalactosaminyltransferase: B4GALNT1 (100031466).
- GA2 => Asialo-GM1. UDP-D-galactose + GA2 <=> UDP + Asialo-GM1 (R05956, EC 2.4.1.62). Catalysed by ganglioside galactosyltransferase: B3GALT4 (100618101).
- Asialo-GM1 => GM1b. CMP-N-acetylneuraminate + Asialo-GM1 <=> CMP + GM1b (R05957, EC 2.4.3.2). Catalysed by beta-galactoside alpha-2,3-sialyltransferase (sialyltransferase 4A): ST3GAL1 (100032599); beta-galactoside alpha-2,3-sialyltransferase (sialyltransferase 4B): ST3GAL2 (100011298).
- GM1b => GD1c. CMP-N-acetylneuraminate + GM1b <=> CMP + GD1c (R05958). Catalysed by alpha-N-acetyl-neuraminate alpha-2,8-sialyltransferase (sialyltransferase 8E): ST8SIA5.
- GM1b => GD1a. CMP-N-acetylneuraminate + GM1b <=> CMP + GD1a (R05959, EC 2.4.3.7). Catalysed by N-acetylgalactosaminide alpha-2,6-sialyltransferase (sialyltransferase 7C): ST6GALNAC3 (100010461); N-acetylgalactosaminide alpha-2,6-sialyltransferase (sialyltransferase 7D): ST6GALNAC4 (100012077); N-acetylgalactosaminide alpha-2,6-sialyltransferase (sialyltransferase 7E): ST6GALNAC5 (100011078); N-acetylgalactosaminide alpha-2,6-sialyltransferase (sialyltransferase 7F): ST6GALNAC6 (100011996).
- GM3 => GM2. UDP-N-acetyl-D-galactosamine + GM3 <=> UDP + GM2 (R05939, EC 2.4.1.92). Catalysed by (N-Acetylneuraminyl)-galactosylglucosylceramide N-acetylgalactosaminyltransferase: B4GALNT1.
- GM2 => GM1. UDP-D-galactose + GM2 <=> UDP + GM1 (R05941, EC 2.4.1.62). Catalysed by ganglioside galactosyltransferase: B3GALT4.
- GM1 => GD1a. CMP-N-acetylneuraminate + GM1 <=> CMP + GD1a (R05942, EC 2.4.3.2). Catalysed by beta-galactoside alpha-2,3-sialyltransferase (sialyltransferase 4A): ST3GAL1; beta-galactoside alpha-2,3-sialyltransferase (sialyltransferase 4B): ST3GAL2.
- GD1a => GT1a. CMP-N-acetylneuraminate + GD1a <=> CMP + GT1a (R05943, EC 2.4.3.-). Catalysed by alpha-N-acetyl-neuraminate alpha-2,8-sialyltransferase (sialyltransferase 8E): ST8SIA5.
- GD1a => GT1aalpha. CMP-N-acetylneuraminate + GD1a <=> CMP + GT1aalpha (R05945). Catalysed by N-acetylgalactosaminide alpha-2,6-sialyltransferase (sialyltransferase 7F): ST6GALNAC6.
- GM1 => GM2. GM1 + H2O <=> GM2 + D-Galactose (R06010, EC 3.2.1.23). Catalysed by beta-galactosidase: GLB1 (100028615).
- GM2 => GM3. GM2 + H2O <=> GM3 + N-Acetyl-D-galactosamine (R06004, EC 3.2.1.52). Catalysed by hexosaminidase: HEXB (100013886), HEXA (100017560).
- GD3 => GD2. UDP-N-acetyl-D-galactosamine + GD3 <=> UDP + GD2 (R05946, EC 2.4.1.92). Catalysed by (N-Acetylneuraminyl)-galactosylglucosylceramide N-acetylgalactosaminyltransferase: B4GALNT1.
- GD2 => GD1b. UDP-D-galactose + GD2 <=> UDP + GD1b (R05948, EC 2.4.1.62). Catalysed by ganglioside galactosyltransferase: B3GALT4.
- GD1b => GT1b. CMP-N-acetylneuraminate + GD1b <=> CMP + GT1b (R05949, EC 2.4.3.2). Catalysed by beta-galactoside alpha-2,3-sialyltransferase (sialyltransferase 4A): ST3GAL1; beta-galactoside alpha-2,3-sialyltransferase (sialyltransferase 4B): ST3GAL2.
- GT1b => GQ1b. CMP-N-acetylneuraminate + GT1b <=> CMP + GQ1b (R05950, EC 2.4.99.-). Catalysed by alpha-N-acetyl-neuraminate alpha-2,8-sialyltransferase (sialyltransferase 8E): ST8SIA5.
- GT1b => GQ1balpha. CMP-N-acetylneuraminate + GT1b <=> CMP + GQ1balpha (R05951). Catalysed by N-acetylgalactosaminide alpha-2,6-sialyltransferase (sialyltransferase 7F): ST6GALNAC6.
- GT3 => GT2. UDP-N-acetyl-D-galactosamine + GT3 <=> UDP + GT2 (R05952, EC 2.4.1.92). Catalysed by (N-Acetylneuraminyl)-galactosylglucosylceramide N-acetylgalactosaminyltransferase: B4GALNT1.
- GT2 => GT1c. UDP-D-galactose + GT2 <=> UDP + GT1c (R05953, EC 2.4.1.62). Catalysed by ganglioside galactosyltransferase: B3GALT4.

Other genes on the map
- SLC33A1 (100012324): solute carrier family 33 member 1 [K03372; EC 2.3.1.-]

Name of this pathway: Glycosphingolipid biosynthesis - ganglio series - Monodelphis domestica (gray short-tailed opossum)
KEGG pathway mdo00604
Class: Metabolism > Glycan biosynthesis and metabolism

Modules complete in this genome
- Glycosphingolipid biosynthesis, ganglio series, LacCer => GT3 (M00069)
